Vitamins and Cofactor Biosynthesis in Anaerovibrio lipolyticus DSM 3074
Subsystem of EMBL GEMs Anaerovibrio lipolyticus DSM 3074, a genome-scale metabolic model of Anaerovibrio lipolyticus DSM 3074. It holds 10 reactions and 7 genes.
The model file names no subsystems; reactions are grouped by the subsystem or pathway that their identifiers have in BiGG, VMH, KEGG or MetaCyc, so a group may be only a fragment of its pathway.

1. Futalosine synthase
   Chorismate + H+ + IMP + Phosphoenolpyruvate => CO2 + 2 Phosphate + Pyruvate + Futalosine  (cytosol)
   Genes: WP_080325818.1

2. Futalosine hydrolase, EC 3.2.2.26
   H2O + Futalosine => Hypoxanthine + De-hypoxanthine futalosine  (cytosol)

3. Dehypoxanthinylfutalosine cyclase
   2 S-Adenosyl-L-methionine + 2 Flavodoxin reduced + De-hypoxanthine futalosine => 2 5'-Deoxyadenosine + 2 Flavodoxin semi oxidized + 2 L-Methionine + Cyclic de-hypoxanthine futalosine  (cytosol)
   Genes: WP_039208267.1 or WP_080325704.1

4. 1,4-dihydroxy-6-naphthoate synthase
   Cyclic de-hypoxanthine futalosine => 1,4-Dihydroxy-2-naphthoate + D-Glyceraldehyde  (cytosol)

5. Hydroxymethylpyrimidine kinase (CTP)
   4-Amino-5-hydroxymethyl-2-methylpyrimidine + CTP => 4-Amino-2-methyl-5-phosphomethylpyrimidine + CDP + H+  (cytosol)
   Genes: WP_080325514.1

6. Hydroxymethylpyrimidine kinase (UTP)
   4-Amino-5-hydroxymethyl-2-methylpyrimidine + UTP => 4-Amino-2-methyl-5-phosphomethylpyrimidine + H+ + UDP  (cytosol)
   Genes: WP_080325514.1

7. Hydroxymethylpyrimidine kinase (GTP)
   4-Amino-5-hydroxymethyl-2-methylpyrimidine + GTP => 4-Amino-2-methyl-5-phosphomethylpyrimidine + GDP + H+  (cytosol)
   Genes: WP_080325514.1

8. Phosphopantothenate-cysteine ligase, EC 6.3.2.5
   D-4'-Phosphopantothenate + CTP + L-Cysteine => N-((R)-4-Phosphopantothenoyl)-L-cysteine + CDP + H+ + Phosphate  (cytosol)
   Genes: WP_039206988.1

9. Oxygen Independent coproporphyrinogen-III oxidase
   2 S-Adenosyl-L-methionine + Coproporphyrinogen III + 2 NADPH + 2 Ferredoxin (oxidized form 4:2) => 2 CO2 + 2 5'-Deoxyadenosine + 2 H+ + 2 L-Methionine + 2 NADP+ + Protoporphyrinogen IX + 2 Ferredoxin (reduced form 4:2)  (cytosol)
   Genes: WP_080325397.1

10. 2C-methyl-D-erythritol 2,4 cyclodiphosphate dehydratase
   2-C-methyl-D-erythritol 2,4-cyclodiphosphate + H+ + Ferredoxin (reduced form 4:2) => 1-hydroxy-2-methyl-2-(E)-butenyl 4-diphosphate + H2O + Ferredoxin (oxidized form 4:2)  (cytosol)
   Genes: WP_039207314.1